Organism: Allopusillimonas soli. Proteins placed by automatic annotation (unreviewed entries).

Sub-pathway: 5-phospho-alpha-D-ribose 1-diphosphate from D-ribose 5-phosphate (route I)
Step 1 of 1: ribose-phosphate diphosphokinase (EC 2.7.6.1). Genes: prs (H0A68_02425, A0A853F5C2)
  D-ribose 5-phosphate + ATP = 5-phospho-alpha-D-ribose 1-diphosphate + AMP + H(+) [RHEA:15609]

Sub-pathway: 5-phospho-alpha-D-ribose 1-diphosphate from D-ribose 5-phosphate (route II)
Step 3 of 3: ribose 1,5-bisphosphate phosphokinase (EC 2.7.4.23). Genes: phnN (H0A68_11150, A0A853FF34)
  alpha-D-ribose 1,5-bisphosphate + ATP = 5-phospho-alpha-D-ribose 1-diphosphate + ADP [RHEA:20109]

Pathway: 5-phospho-alpha-D-ribose 1-diphosphate biosynthesis (metabolic intermediate biosynthesis) in Allopusillimonas soli.
